Organism: Roseovarius litorisediminis. Proteins placed by automatic annotation (unreviewed entries).

Sub-pathway: nicotinate D-ribonucleotide from nicotinate
Step 1 of 1: nicotinate phosphoribosyltransferase (EC 6.3.4.21). Genes: pncB (PEL8287_00828, A0A1Y5RLW8)
  5-phospho-alpha-D-ribose 1-diphosphate + nicotinate + ATP + H2O = nicotinate beta-D-ribonucleotide + ADP + phosphate + diphosphate [RHEA:36163]

Sub-pathway: deamido-NAD(+) from nicotinate D-ribonucleotide
Step 1 of 1: nicotinate-nucleotide adenylyltransferase (EC 2.7.7.18). Genes: nadD (PEL8287_01948, A0A1Y5SFI6)
  nicotinate beta-D-ribonucleotide + ATP + H(+) = deamido-NAD(+) + diphosphate [RHEA:22860]

Sub-pathway: NAD(+) from deamido-NAD(+) (L-Gln route)
Step 1 of 1: NAD(+) synthase (glutamine-hydrolyzing) (EC 6.3.5.1). Genes: nadE (PEL8287_01978, A0A1Y5SKQ2)
  deamido-NAD(+) + L-glutamine + ATP + H2O = L-glutamate + AMP + diphosphate + NAD(+) + H(+) [RHEA:24384]

Sub-pathway: quinolinate from L-kynurenine
Step 2 of 3: kynureninase (EC 3.7.1.3). Genes: kynU (PEL8287_02757, A0A1Y5T075)
  L-kynurenine + H2O = anthranilate + L-alanine + H(+) [RHEA:16813]
  3-hydroxy-L-kynurenine + H2O = 3-hydroxyanthranilate + L-alanine + H(+) [RHEA:25143]

Pathway: NAD(+) biosynthesis (cofactor biosynthesis) in Roseovarius litorisediminis.
